Riboflavin metabolism in Eikenella exigua
Subsystem of 2528037.3 (emmamglass/ProbioticsAndWomensHealth), a genome-scale metabolic model of Eikenella exigua. It holds 8 reactions and 7 genes.
The model file names no subsystems; reactions are grouped by the subsystem or pathway that their identifiers have in BiGG, VMH, KEGG or MetaCyc, so a group may be only a fragment of its pathway.
The model names genes by KEGG entries, such as eex:EZJ17_05040. These are probably homologs, not this organism's own genes.

reaction | equation | compartment | EC | gene rule | PMID
rxn32287_c: GTP 7,8-8,9-dihydrolase (diphosphate-forming) | 3 H2O + GTP => 2,5-Diamino-6-(5'-phosphoribosylamino)-4-pyrimidineone + PPi + Formate + 3 H+ | cytosol | 3.5.4.25 | eex:EZJ17_05040 or eex:EZJ17_02700 | -
rxn32932_c: 2,5-Diamino-6-hydroxy-4-(5-phosphoribosylamino)-pyrimidine 2-aminohydrolase | H2O + H+ + 2,5-Diamino-6-(5'-phosphoribosylamino)-4-pyrimidineone => 5-Amino-6--5-phosphoribosylaminouracil + NH3 | cytosol | 3.5.4.26 | eex:EZJ17_04980 | -
rxn33143_c: 5-Amino-6-(5-Phosphoribitylamino)Uracil:Nadp+ 1'-Oxidoreductase | 5-Amino-6--5-phosphoribitylaminouracil + NADP <=> NADPH + H+ + 5-Amino-6--5-phosphoribosylaminouracil | cytosol | 1.1.1.193 | eex:EZJ17_04980 | -
rxn32814_c: 3,4-Dihydroxy-2-butanone 4-phosphate synthase | D-Ribulose5-phosphate => Formate + H+ + 3-4-dihydroxy-2-butanone4-phosphate | cytosol | 4.1.99.12 | eex:EZJ17_02700 | -
rxn32021_c: 5-amino-6-(D-ribitylamino)uracil butanedionetransferase | 4--1-D-Ribitylamino-5-aminouracil + 3-4-dihydroxy-2-butanone4-phosphate => 6-7-Dimethyl-8--1-D-ribityllumazine + 2 H2O + Phosphate + H+ | cytosol | 2.5.1.78 | eex:EZJ17_04120 | -
rxn32591_c: 6,7-Dimethyl-8-(1-D-ribityl)lumazine:6,7-dimethyl-8-(1-D-ribityl) | H+ + 2 6-7-Dimethyl-8--1-D-ribityllumazine => Riboflavin + 4--1-D-Ribitylamino-5-aminouracil | cytosol | 2.5.1.9 | eex:EZJ17_00345 | -
rxn32424_c: ATP:riboflavin 5'-phosphotransferase | Riboflavin + ATP <=> FMN + ADP | cytosol | 2.7.1.26 | sbr:SY1_23010 or eex:EZJ17_00960 | -
rxn33129_c: ATP:FMN adenylyltransferase | ATP + FMN => FAD + PPi | cytosol | 2.7.7.2 | sbr:SY1_23010 or eex:EZJ17_00960 | -